Organism: Thermococcus paralvinellae. Proteins placed by automatic annotation (unreviewed entries).

Sub-pathway: protein N(6)-(lipoyl)lysine from lipoate
Step 1 of 2: lipoate--protein ligase (EC 6.3.1.20). Genes: TES1_0886 (W0I691)
  L-lysyl-[lipoyl-carrier protein] + (R)-lipoate + ATP = N(6)-[(R)-lipoyl]-L-lysyl-[lipoyl-carrier protein] + AMP + diphosphate + H(+) [RHEA:49288]

Pathway: protein lipoylation via exogenous pathway (protein modification) in Thermococcus paralvinellae.
